IDO metabolic pathway
Organism: Canis familiaris. WikiPathways WP5414.
This pathway was inferred from Homo sapiens pathway WP5414.gpml (WP5414_r142048) with a 92.0% conversion rate.
Classified as: classic metabolic pathway; tryptophan metabolic pathway

Overview of the IDO metabolic pathway. Approximately 95% of L-tryptophan (Trp) is catabolized into kynurenine (Kyn) through three rate-limiting enzymes: tryptophan 2,3-dioxygenase (TDO) in the liver and indoleamine 2, 3-dioxygenase 1/2 (IDO1/2) in peripheral tissues. Kyn is converted to 3-hydroxykynurenine (3-HK) by kynurenine 3-monooxygenase (KMO), to anthranilic acid (AA) by kynureninase (KYNase), or to kynurenic acid (KYNA) by kynurenine aminotransferase (KAT). Next, catalyzed by KYNase, 3-HK is converted to 3-hydroxyanthranilic acid (3-HAA), which is further converted to quinolinic acid (QA), picolinic acid, nicotinamide adenine dinucleotide (NAD+), and other molecules.

Starting point: https://pfocr.wikipathways.org/figures/PMC6090955__13045_2018_644_Fig1_HTML.html

How the pathway is wired (the order is not curated; it follows the arrows of the diagram):
1. Pro-inflammatory cytokines (IFNG, INFA, TNF) stimulates Neopterin (PMID 33724837)
2. Pro-inflammatory cytokines (IFNG, INFA, TNF) stimulates IDO1 (PMID 33724837)
3. Pro-inflammatory cytokines (IFNG, INFA, TNF) stimulates IDO2 (PMID 33724837)
4. L-Tryptophan is converted to Kynurenine (catalysed by (IDO1, IDO2, TDO2); PMID 30068361, 33724837)
5. Kynurenine is converted to Kynurenic acid (catalysed by (KYAT1, KYAT3, AADAT, GOT2); PMID 30068361, 33724837)
6. Kynurenine is converted to Anthranilic acid (catalysed by KYNU; PMID 30068361)
7. Kynurenine is converted to 3-Hydroxykynurenine (catalysed by KMO; PMID 30068361, 33724837)
8. Anthranilic acid is converted to 3-Hydroxykynurenine (PMID 30068361)
9. 3-Hydroxykynurenine is converted to 3-Hydroxyanthranilic acid (catalysed by KYNU; PMID 30068361, 33724837)
10. 3-Hydroxyanthranilic acid is converted to Quinolinic acid (PMID 30068361)
11. 3-Hydroxyanthranilic acid is converted to Picolinic acid (PMID 30068361)
12. Quinolinic acid is converted to NAD+ (dashed line; PMID 30068361)
13. Quinolinic acid leads to Activation of inflammation and generation of ROS (PMID 33724837)
14. Glucocorticoid stimuli stimulates TDO2 (PMID 33724837)

Members (11): IFNG, KYNU, KYAT1, KMO, IDO1, IDO2, TDO2, KYAT3, AADAT, GOT2, TNF

Compounds: 3-Hydroxykynurenine (CHEBI:1547), Kynurenic acid (CHEBI:18344), Picolinic acid (CHEBI:28747), L-Tryptophan (CHEBI:16828), 3-Hydroxyanthranilic acid (CHEBI:15793), Quinolinic acid (CHEBI:16675), Neopterin (CAS 2009-64-5), Anthranilic acid (CHEBI:30754), Kynurenine (CHEBI:57959), NAD+ (CHEBI:13389)

References:
- Liu M et al. (2018) Targeting the IDO1 pathway in cancer: from bench to bedside. J Hematol Oncol. PMID 30068361
- Lawler NG et al. (2021) Systemic Perturbations in Amine and Kynurenine Metabolism Associated with Acute SARS-CoV-2 Infection and Inflammatory Cytokine Responses. J Proteome Res. PMID 33724837